EMBL GEMs Albimonas pacifica CGMCC 1 11030: Pyrimidine metabolism
Organism: Albimonas pacifica CGMCC 1 11030
3 reactions and 2 genes.
The model file names no subsystems; reactions are grouped by the subsystem or pathway that their identifiers have in BiGG, VMH, KEGG or MetaCyc, so a group may be only a fragment of its pathway.

reaction | equation | compartment | EC | gene rule | PMID
ITP:cytidine 5'-phosphotransferase | Cytidine + ITP => CMP + H+ + IDP | cytosol | 2.7.1.48 | WP_092863476.1 | -
Thymidylate synthase (FAD dependent) | DUMP + H+ + 5,10-Methylenetetrahydrofolate + NADPH => DTMP + NADP+ + 5,6,7,8-Tetrahydrofolate | cytosol | 2.1.1.148 | WP_092860876.1 | -
Uridine kinase (ITP:Uridine) | ITP + Uridine => H+ + IDP + UMP | cytosol | 2.7.1.48 | WP_092863476.1 | -